NAD(+) biosynthesis in Glomus cerebriforme

Class: Cofactor biosynthesis. Proteins placed by automatic annotation (unreviewed entries).

Sub-pathway: nicotinamide D-ribonucleotide from 5-phospho-alpha-D-ribose 1-diphosphate and nicotinamide
Step 1 of 1: nicotinamide phosphoribosyltransferase (EC 2.4.2.12). Genes: C1645_786044 (A0A397SLT8)
  beta-nicotinamide D-ribonucleotide + diphosphate = 5-phospho-alpha-D-ribose 1-diphosphate + nicotinamide + H(+) [RHEA:16149]

Sub-pathway: quinolinate from L-kynurenine
Step 1 of 3: kynurenine 3-monooxygenase (EC 1.14.13.9). Genes: BNA4 (C1645_685754, A0A397TTW9)
  L-kynurenine + NADPH + O2 + H(+) = 3-hydroxy-L-kynurenine + NADP(+) + H2O [RHEA:20545]
Step 2 of 3: kynureninase (EC 3.7.1.3). Genes: BNA5 (C1645_801090, A0A397TMV8)
  3-hydroxy-L-kynurenine + H2O = 3-hydroxyanthranilate + L-alanine + H(+) [RHEA:25143]
  L-kynurenine + H2O = anthranilate + L-alanine + H(+) [RHEA:16813]
Step 3 of 3: 3-hydroxyanthranilate 3,4-dioxygenase (EC 1.13.11.6). Genes: BNA1 (C1645_720299, A0A397TF05)
  3-hydroxyanthranilate + O2 = (2Z,4Z)-2-amino-3-carboxymuconate 6-semialdehyde [RHEA:17953]

Sub-pathway: nicotinate D-ribonucleotide from quinolinate
Step 1 of 1: nicotinate-nucleotide diphosphorylase (carboxylating) (EC 2.4.2.19). Genes: C1645_792904 (A0A397SD12)
  nicotinate beta-D-ribonucleotide + CO2 + diphosphate = quinolinate + 5-phospho-alpha-D-ribose 1-diphosphate + 2 H(+) [RHEA:12733]

Sub-pathway: deamido-NAD(+) from nicotinate D-ribonucleotide
Step 1 of 1: nicotinate-nucleotide adenylyltransferase (EC 2.7.7.18); nicotinamide-nucleotide adenylyltransferase (EC 2.7.7.1). Genes: C1645_769088 (A0A397T3D7)
  nicotinate beta-D-ribonucleotide + ATP + H(+) = deamido-NAD(+) + diphosphate [RHEA:22860]
  beta-nicotinamide D-ribonucleotide + ATP + H(+) = diphosphate + NAD(+) [RHEA:21360]

Sub-pathway: NAD(+) from deamido-NAD(+) (L-Gln route)
Step 1 of 1: NAD(+) synthase (glutamine-hydrolyzing) (EC 6.3.5.1). Genes: C1645_694901 (A0A397SVZ2)
  deamido-NAD(+) + L-glutamine + ATP + H2O = L-glutamate + AMP + diphosphate + NAD(+) + H(+) [RHEA:24384]

Not placed at a step:
Other members. Genes: C1645_756234 (A0A397TC84)
